A KEGG organism pathway
Organism: Enterobacter kobei ENHKU01 (Prokaryotes > Bacteria > Enterobacteria > Enterobacter)
The steps and any description are KEGG's general ones. This genome's genes are matched to them by orthology.
Only part of this genome's gene assignments is listed here.

## Reaction sequence 1
Step 1: D-Fructose 6-phosphate => D-Glucosamine 6-phosphate. L-Glutamine + D-Fructose 6-phosphate <=> L-Glutamate + D-Glucosamine 6-phosphate (R00768, EC 2.6.1.16). Catalysed by glutamine---fructose-6-phosphate transaminase (isomerizing): ECENHK_00135.
Step 2: D-Glucosamine 6-phosphate <=> alpha-D-Glucosamine 1-phosphate. alpha-D-Glucosamine 1-phosphate <=> D-Glucosamine 6-phosphate (R02060, EC 5.4.2.10). Catalysed by phosphoglucosamine mutase: glmM (ECENHK_19590).
Step 3: alpha-D-Glucosamine 1-phosphate => N-Acetyl-alpha-D-glucosamine 1-phosphate. Acetyl-CoA + alpha-D-Glucosamine 1-phosphate <=> CoA + N-Acetyl-alpha-D-glucosamine 1-phosphate (R05332, EC 2.3.1.157). Catalysed by bifunctional UDP-N-acetylglucosamine pyrophosphorylase / glucosamine-1-phosphate N-acetyltransferase: glmU (ECENHK_00130).
Step 4: N-Acetyl-alpha-D-glucosamine 1-phosphate => UDP-N-acetyl-alpha-D-glucosamine. UTP + N-Acetyl-alpha-D-glucosamine 1-phosphate <=> Diphosphate + UDP-N-acetyl-alpha-D-glucosamine (R00416, EC 2.7.7.23). Catalysed by bifunctional UDP-N-acetylglucosamine pyrophosphorylase / glucosamine-1-phosphate N-acetyltransferase: glmU.
Step 5: UDP-N-acetyl-alpha-D-glucosamine => UDP-N-acetyl-3-(1-carboxyvinyl)-D-glucosamine. Phosphoenolpyruvate + UDP-N-acetyl-alpha-D-glucosamine <=> UDP-N-acetyl-3-(1-carboxyvinyl)-D-glucosamine + Orthophosphate (R00660, EC 2.5.1.7). Catalysed by UDP-N-acetylglucosamine 1-carboxyvinyltransferase: ECENHK_19665.
Step 6: UDP-N-acetyl-3-(1-carboxyvinyl)-D-glucosamine => UDP-N-acetylmuramate. UDP-N-acetylmuramate + NAD+ <=> UDP-N-acetyl-3-(1-carboxyvinyl)-D-glucosamine + NADH + H+ (R03191, EC 1.3.1.98). Catalysed by UDP-N-acetylmuramate dehydrogenase: murB (ECENHK_21105). Alternatively: UDP-N-acetylmuramate + NADP+ <=> UDP-N-acetyl-3-(1-carboxyvinyl)-D-glucosamine + NADPH + H+ (R03192, EC 1.3.1.98). Catalysed by UDP-N-acetylmuramate dehydrogenase: murB.

## Reaction sequence 2
Step 1: alpha-D-Glucose => alpha-D-Glucose 6-phosphate. ATP + alpha-D-Glucose <=> ADP + alpha-D-Glucose 6-phosphate (R01786, EC 2.7.1.2). Catalysed by glucokinase: glk (ECENHK_15920).
Step 2: alpha-D-Glucose 6-phosphate <=> D-Glucose 1-phosphate. D-Glucose 1-phosphate <=> alpha-D-Glucose 6-phosphate (R00959, EC 5.4.2.2). Catalysed by phosphoglucomutase: ECENHK_06500.
Step 3: D-Glucose 1-phosphate <=> UDP-glucose. UTP + D-Glucose 1-phosphate <=> Diphosphate + UDP-glucose (R00289, EC 2.7.7.9). Catalysed by UTP--glucose-1-phosphate uridylyltransferase: ECENHK_12825, ECENHK_14630.

## Reaction sequence 3
Step 1: D-Fructose 6-phosphate <=> D-Mannose 6-phosphate. D-Mannose 6-phosphate <=> D-Fructose 6-phosphate (R00772, EC 5.3.1.8). Catalysed by mannose-6-phosphate isomerase: ECENHK_09725.
Step 2: D-Mannose 6-phosphate <=> D-Mannose 1-phosphate (R01818, EC 5.4.2.8). Catalysed by phosphomannomutase: ECENHK_14620, ECENHK_14660, ECENHK_21235.
Step 3: D-Mannose 1-phosphate <=> GDP-mannose. GTP + D-Mannose 1-phosphate <=> Diphosphate + GDP-mannose (R00885, EC 2.7.7.13). Catalysed by mannose-1-phosphate guanylyltransferase: ECENHK_14625, cpsB (ECENHK_14665).

## Reaction sequence 4
Step 1: alpha-D-Galactose => alpha-D-Galactose 1-phosphate. ATP + alpha-D-Galactose <=> ADP + alpha-D-Galactose 1-phosphate (R01092, EC 2.7.1.6). Catalysed by galactokinase: ECENHK_06740.
Step 2: alpha-D-Galactose 1-phosphate <=> UDP-alpha-D-galactose. UDP-glucose + alpha-D-Galactose 1-phosphate <=> D-Glucose 1-phosphate + UDP-alpha-D-galactose (R00955, EC 2.7.7.12). Catalysed by UDPglucose--hexose-1-phosphate uridylyltransferase: ECENHK_06745.

## Reaction sequence 5
Step 1: UDP-glucose => UDP-glucuronate. UDP-glucose + H2O + 2 NAD+ <=> UDP-glucuronate + 2 NADH + 2 H+ (R00286, EC 1.1.1.22). Catalysed by UDPglucose 6-dehydrogenase: ECENHK_14550.
Step 2: UDP-glucuronate <=> UDP-D-galacturonate (R01385, EC 5.1.3.6). Catalysed by UDP-glucuronate 4-epimerase: ECENHK_14545.

## Further reactions
  1,6-Anhydro-N-acetyl-beta-muramate => N-Acetylmuramic acid 6-phosphate. ATP + 1,6-Anhydro-N-acetyl-beta-muramate + H2O <=> ADP + N-Acetylmuramic acid 6-phosphate (R12755, EC 2.7.1.170). Catalysed by anhydro-N-acetylmuramic acid kinase: anmK (ECENHK_09615).
  N-Acetyl-D-glucosamine => N-Acetyl-D-glucosamine 6-phosphate. ATP + N-Acetyl-D-glucosamine <=> ADP + N-Acetyl-D-glucosamine 6-phosphate (R01201, EC 2.7.1.59). Catalysed by N-acetylglucosamine kinase: ECENHK_08705.
  UDP-glucose <=> UDP-alpha-D-galactose (R00291, EC 5.1.3.2). Catalysed by UDP-glucose 4-epimerase: ECENHK_06750.
  D-Glucosamine 6-phosphate => D-Fructose 6-phosphate. D-Glucosamine 6-phosphate + H2O <=> D-Fructose 6-phosphate + Ammonia (R00765, EC 3.5.99.6). Catalysed by glucosamine-6-phosphate deaminase: nagB (ECENHK_06450).
  UDP-N-acetyl-alpha-D-glucosamine <=> UDP-N-acetyl-D-mannosamine (R00420, EC 5.1.3.14). Catalysed by UDP-N-acetylglucosamine 2-epimerase (non-hydrolysing): ECENHK_21415.
  Chitin => N-Acetyl-D-glucosamine. Chitin + H2O <=> N-Acetyl-D-glucosamine + Chitin (R01206, EC 3.2.1.14). Catalysed by chitinase: ECENHK_07430, ECENHK_08915.
  N-Acetyl-D-mannosamine 6-phosphate <=> N-Acetyl-D-glucosamine 6-phosphate. N-Acetyl-D-glucosamine 6-phosphate <=> N-Acetyl-D-mannosamine 6-phosphate (R02087, EC 5.1.3.9). Catalysed by N-acylglucosamine-6-phosphate 2-epimerase: ECENHK_17780.
  N-Acetyl-D-glucosamine 6-phosphate => D-Glucosamine 6-phosphate. N-Acetyl-D-glucosamine 6-phosphate + H2O <=> D-Glucosamine 6-phosphate + Acetate (R02059, EC 3.5.1.25). Catalysed by N-acetylglucosamine-6-phosphate deacetylase: nagA (ECENHK_06445).
  N-Acetyl-D-glucosamine => N-Acetyl-D-glucosamine 6-phosphate. Protein N(pi)-phospho-L-histidine + N-Acetyl-D-glucosamine <=> Protein histidine + N-Acetyl-D-glucosamine 6-phosphate (R05199, EC 2.7.1.193). Catalysed by sugar PTS system EIIA component: ECENHK_16045; N-acetylglucosamine PTS system EIICBA or EIICB component: ECENHK_06455.
  Chitin => Chitobiose. Chitin + H2O <=> Chitobiose + Chitin (R02334, EC 3.2.1.14). Catalysed by chitinase: ECENHK_07430, ECENHK_08915.
  Chitobiose => N-Acetyl-D-glucosamine. Chitobiose + H2O <=> 2 N-Acetyl-D-glucosamine (R00022, EC 3.2.1.52). Catalysed by beta-N-acetylhexosaminidase: ECENHK_08645; hexosaminidase: ECENHK_02520.
  N-Acetylmuramic acid 6-phosphate <=> N-Acetyl-D-glucosamine 6-phosphate. (R)-Lactate + N-Acetyl-D-glucosamine 6-phosphate <=> N-Acetylmuramic acid 6-phosphate + H2O (R08555, EC 4.2.1.126). Catalysed by N-acetylmuramic acid 6-phosphate etherase: ECENHK_14210, murQ (ECENHK_16645).
  N-Acetylmuramate => N-Acetylmuramic acid 6-phosphate. N-Acetylmuramate + Protein N(pi)-phospho-L-histidine <=> N-Acetylmuramic acid 6-phosphate + Protein histidine (R08559, EC 2.7.1.192). Catalysed by sugar PTS system EIIA component: ECENHK_16045.
  alpha-D-Glucose 6-phosphate <=> beta-D-Fructose 6-phosphate (R02740, EC 5.3.1.9). Catalysed by glucose-6-phosphate isomerase: pgi (ECENHK_01330).
  alpha-D-Glucose 6-phosphate <=> D-Fructose 6-phosphate (R13199, EC 5.3.1.9). Catalysed by glucose-6-phosphate isomerase: pgi.
  D-Glucose 1-phosphate <=> ADP-glucose. ATP + D-Glucose 1-phosphate <=> Diphosphate + ADP-glucose (R00948, EC 2.7.7.27). Catalysed by glucose-1-phosphate adenylyltransferase: glgC (ECENHK_20810).
  D-Glucose 1-phosphate => dTDP-glucose. dTTP + D-Glucose 1-phosphate <=> Diphosphate + dTDP-glucose (R02328, EC 2.7.7.24). Catalysed by glucose-1-phosphate thymidylyltransferase: ECENHK_14570.
  1,4-beta-D-Xylan => D-Xylose. D-Xylose + 1,4-beta-D-Xylan <=> 1,4-beta-D-Xylan + H2O (R01433, EC 3.2.1.37). Catalysed by xylan 1,4-beta-xylosidase: ECENHK_02590.
  D-Mannose => D-Mannose 6-phosphate. Protein N(pi)-phospho-L-histidine + D-Mannose <=> Protein histidine + D-Mannose 6-phosphate (R02630, EC 2.7.1.191). Catalysed by mannose PTS system EIIAB component: ECENHK_13460; mannose PTS system EIIC component: ECENHK_13465; mannose PTS system EIID component: ECENHK_13470.
  D-Fructose => D-Fructose 6-phosphate. ATP + D-Fructose <=> ADP + D-Fructose 6-phosphate (R00760, EC 2.7.1.4). Catalysed by fructokinase: ECENHK_04920, ECENHK_11310.
  D-Glucose => alpha-D-Glucose 6-phosphate. Protein N(pi)-phospho-L-histidine + D-Glucose <=> Protein histidine + alpha-D-Glucose 6-phosphate (R02738, EC 2.7.1.199). Catalysed by sugar PTS system EIIA component: ECENHK_16045; glucose PTS system EIICB or EIICBA component: ECENHK_08610; maltose/glucose PTS system EIICB component: ECENHK_09710, ECENHK_16480, ECENHK_17785; glucose PTS system EIICBA or EIICB component: ECENHK_05515.

The pathway described above: Amino sugar and nucleotide sugar metabolism - Enterobacter kobei ENHKU01
KEGG pathway eno00520
Class: Metabolism > Glycan biosynthesis and metabolism

## Modules complete in this genome
  UDP-Glc biosynthesis, Glc => UDP-Glc (M00549)
  UDP-Gal biosynthesis, Gal => UDP-Gal (M00554)
  UDP-GlcNAc biosynthesis, prokaryotes, Fru-6P => UDP-GlcNAc (M00909)
  UDP-MurNAc biosynthesis, Fru-6P => UDP-MurNAc (M00995)
  UDP-GlcA/GalA biosynthesis, UDP-Glc => UDP-GlcA => UDP-GalA (M00999)
  GDP-Man biosynthesis, Fru-6P => GDP-Man (M01000)
